CTP biosynthesis via de novo pathway in Confluentibacter flavum

Class: Pyrimidine metabolism. Proteins placed by automatic annotation (unreviewed entries).

Sub-pathway: UDP from UMP (UMPK route)
Step 1 of 1: UMP kinase (EC 2.7.4.22). Genes: pyrH (CSW08_00715, A0A2N3HPH9)
  UMP + ATP = UDP + ADP [RHEA:24400]

Sub-pathway: CTP from UDP
Step 2 of 2: CTP synthase (glutamine hydrolyzing) (EC 6.3.4.2). Genes: pyrG (CSW08_10980, A0A2N3HIN4)
  UTP + L-glutamine + ATP + H2O = CTP + L-glutamate + ADP + phosphate + 2 H(+) [RHEA:26426]
  UTP + NH4(+) + ATP = CTP + ADP + phosphate + 2 H(+) [RHEA:16597]
  L-glutamine + H2O = L-glutamate + NH4(+) [RHEA:15889]
